Selenocysteinyl-tRNA(Sec) biosynthesis in Streptomyces nodosus

Class: Aminoacyl-tRNA biosynthesis. Proteins placed by automatic annotation (unreviewed entries).

Sub-pathway: L-seryl-tRNA(Sec) from L-serine and tRNA(Sec)
Step 1 of 1: serine--tRNA ligase (EC 6.1.1.11). Genes: serS (SNOD_16815, A0A0B5DJS9)
  tRNA(Ser) + L-serine + ATP = L-seryl-tRNA(Ser) + AMP + diphosphate + H(+) [RHEA:12292]
  tRNA(Sec) + L-serine + ATP = L-seryl-tRNA(Sec) + AMP + diphosphate + H(+) [RHEA:42580]
